NAD(+) biosynthesis in Persicirhabdus sediminis

Class: Cofactor biosynthesis. Proteins placed by automatic annotation (unreviewed entries).

Sub-pathway: iminoaspartate from L-aspartate (oxidase route)
Step 1 of 1: L-aspartate oxidase (EC 1.4.3.16). Genes: nadB (JIN82_14410, A0A8J7MGH3)
  L-aspartate + O2 = iminosuccinate + H2O2 [RHEA:25876]

Sub-pathway: nicotinate D-ribonucleotide from nicotinate
Step 1 of 1: nicotinate phosphoribosyltransferase (EC 6.3.4.21). Genes: JIN82_00185 (A0A8J7MAP2)
  5-phospho-alpha-D-ribose 1-diphosphate + nicotinate + ATP + H2O = nicotinate beta-D-ribonucleotide + ADP + phosphate + diphosphate [RHEA:36163]

Sub-pathway: quinolinate from iminoaspartate
Step 1 of 1: quinolinate synthase (EC 2.5.1.72). Genes: nadA (JIN82_06860, A0A8J7SIU6)
  iminosuccinate + dihydroxyacetone phosphate = quinolinate + phosphate + 2 H2O + H(+) [RHEA:25888]

Sub-pathway: nicotinate D-ribonucleotide from quinolinate
Step 1 of 1: nicotinate-nucleotide diphosphorylase (carboxylating) (EC 2.4.2.19). Genes: nadC (JIN82_10970, A0A8J7SNH1)
  nicotinate beta-D-ribonucleotide + CO2 + diphosphate = quinolinate + 5-phospho-alpha-D-ribose 1-diphosphate + 2 H(+) [RHEA:12733]

Sub-pathway: deamido-NAD(+) from nicotinate D-ribonucleotide
Step 1 of 1: nicotinate-nucleotide adenylyltransferase (EC 2.7.7.18). Genes: nadD (JIN82_09160, A0A8J7MEN2)
  nicotinate beta-D-ribonucleotide + ATP + H(+) = deamido-NAD(+) + diphosphate [RHEA:22860]

Sub-pathway: NAD(+) from deamido-NAD(+) (L-Gln route)
Step 1 of 1: NAD(+) synthase (glutamine-hydrolyzing) (EC 6.3.5.1). Genes: nadE (JIN82_00190, A0A8J7M9U3)
  deamido-NAD(+) + L-glutamine + ATP + H2O = L-glutamate + AMP + diphosphate + NAD(+) + H(+) [RHEA:24384]
